External stimuli response > symbiont > solute transport
Triticum aestivum, MapMan bin assignment (PLAZA 5.0)

Identifier: 26.10.4
Parent bin: External stimuli response > symbiont
Child terms with annotated genes: External stimuli response > symbiont > solute transport > lipid transporter (STR) (6); External stimuli response > symbiont > solute transport > phosphate transporter (PT4) (3)

External stimuli response > symbiont > solute transport > lipid transporter (STR) (6):
LOC123061769 LOC123065544 LOC123074651 LOC123107028 LOC123116146 LOC123121473

External stimuli response > symbiont > solute transport > phosphate transporter (PT4) (3):
- LOC101290626 (inorganic phosphate transporter 1-11)
- LOC123094196 (inorganic phosphate transporter 1-11)
- LOC123099335 (inorganic phosphate transporter 1-11)
